Phosphate and sulfur in Leptospira wolbachii serovar Codice str CDC
Subsystem of EMBL GEMs Leptospira wolbachii serovar Codice str CDC, a genome-scale metabolic model of Leptospira wolbachii serovar Codice str CDC. It holds 3 reactions and 2 genes.
The model file names no subsystems; reactions are grouped by the subsystem or pathway that their identifiers have in BiGG, VMH, KEGG or MetaCyc, so a group may be only a fragment of its pathway.

reaction | equation | compartment | EC | gene rule | PMID
FMN dependent monooxygenase  hexanesulfonate | O2 + Flavin mononucleotide reduced + Hexanesulfonate => FMN + H+ + H2O + Sulfite + Hexanal | cytosol | - | - | -
Sulfite reductase  NADPH2 | 4 H+ + 3 NADPH + Sulfite => 3 H2O + Hydrogen sulfide + 3 NADP+ | cytosol | 1.8.1.2 | WP_015680727.1 or WP_015682657.1 | -
FMN dependent monooxygenase  taurine | O2 + Taurine + Flavin mononucleotide reduced => FMN + H+ + H2O + Sulfite + Aminoacetaldehyde | cytosol | - | - | -